One subsystem of EMBL GEMs Paracoccus isoporae DSM 22220, a genome-scale metabolic model of Paracoccus isoporae DSM 22220: 98 reactions and 88 genes.
The model file names no subsystems; reactions are grouped by the subsystem or pathway that their identifiers have in BiGG, VMH, KEGG or MetaCyc, so a group may be only a fragment of its pathway.

1. 2-dehydro-D-gluconate reductase (NADH)
   H+ + NADH + 2-Dehydro-D-gluconate → D-Gluconate + NAD+  (cytosol)
   Genes: WP_090519824.1

2. 5-dehydro-D-gluconate reductase, EC 1.1.1.69
   5-Dehydro-D-gluconate + H+ + NADPH ⇌ D-Gluconate + NADP+  (cytosol)
   Genes: WP_090520260.1

3. Gluconokinase, EC 2.7.1.12
   ATP + D-Gluconate → 6-Phospho-D-gluconate + ADP + H+  (cytosol)
   Genes: WP_090520915.1

4. 2hh24dd hydratase
   H2O + 2-Hydroxyhepta-2-4-dienedioate → 2,4-Dihydroxyhept-2-enedioate  (cytosol)
   Genes: WP_090521468.1

5. 2,4-dihydroxyhept-2-ene-1,7-dioic acid aldolase, EC 4.1.2.52
   2,4-Dihydroxyhept-2-enedioate → Pyruvate + Succinic semialdehyde  (cytosol)
   Genes: WP_090525601.1

6. 2-dehydro-3-deoxy-6-phosphogalactonate aldolase, EC 4.1.2.55
   2-Dehydro-3-deoxy-D-galactonate 6-phosphate ⇌ Glyceraldehyde 3-phosphate + Pyruvate  (cytosol)
   Genes: WP_090524238.1

7. Methylisocitrate lyase, EC 4.1.3.30
   Methylisocitrate ⇌ Pyruvate + Succinate  (cytosol)
   Genes: WP_090525255.1 or WP_090525494.1

8. 3-oxoacid CoA-transferase (Succinyl-CoA: 3-methylbutanoate)
   Succinyl-CoA + 3-Methylbutanoic acid ⇌ Succinate + Isovaleryl-CoA  (cytosol)

9. 4-methyl-2-oxopentaoate dehydrogenase (ferredoxin)
   4-Methyl-2-oxopentanoate + CoA + Ferredoxin (oxidized form 4:2) ⇌ CO2 + H+ + Isovaleryl-CoA + Ferredoxin (reduced form 4:2)  (cytosol)

10. Pyruvate synthase
   2-Oxobutanoate + CoA + Ferredoxin (oxidized form 4:2) ⇌ CO2 + H+ + Propanoyl-CoA + Ferredoxin (reduced form 4:2)  (cytosol)

11. 3-methyl-2-oxopentanoate dehydrogenase (ferredoxin)
   (S)-3-Methyl-2-oxopentanoate + CoA + Ferredoxin (oxidized form 4:2) ⇌ CO2 + H+ + 2-Methylbutanoyl-CoA + Ferredoxin (reduced form 4:2)  (cytosol)

12. 2-methylcitrate synthase, EC 2.3.3.5
   H2O + Oxaloacetate + Propanoyl-CoA → 2-Methylcitrate + CoA + H+  (cytosol)
   Genes: WP_090519951.1

13. 2-methylcitrate dehydratase, EC 4.2.1.79
   2-Methylcitrate → Cis-2-Methylaconitate + H2O  (cytosol)
   Genes: WP_090519952.1

14. 2-methylisocitrate dehydratase, EC 4.2.1.99
   Cis-2-Methylaconitate + H2O ⇌ Methylisocitrate  (cytosol)
   Genes: WP_090523663.1

15. Arabinose-5-phosphate isomerase, EC 5.3.1.13
   D-Ribulose 5-phosphate ⇌ D-Arabinose 5-phosphate  (cytosol)
   Genes: WP_090520603.1

16. N-acetylmuramate 6-phosphate hydrolase, EC 4.2.1.126
   N-acetylmuramate 6-phosphate + H2O → N-Acetyl-D-glucosamine 6-phosphate + D-Lactate  (cytosol)
   Genes: WP_090523182.1

17. N-acetylglucosamine-6-phosphate deacetylase, EC 3.5.1.25
   N-Acetyl-D-glucosamine 6-phosphate + H2O → Acetate + D-Glucosamine 6-phosphate  (cytosol)
   Genes: WP_090523161.1

18. Alcohol dehydrogenase (glycerol), EC 1.1.1.72
   D-Glyceraldehyde + H+ + NADH ⇌ Glycerol + NAD+  (cytosol)
   Genes: WP_090521401.1 or WP_090524874.1

19. Glycerol kinase, EC 2.7.1.30
   ATP + Glycerol → ADP + Glycerol 3-phosphate + H+  (cytosol)
   Genes: WP_090524633.1 or WP_090524857.1

20. Glycerol-3-phosphate dehydrogenase (NADP), EC 1.1.1.94
   Glycerol 3-phosphate + NADP+ ⇌ Dihydroxyacetone phosphate + H+ + NADPH  (cytosol)
   Genes: WP_090520157.1

21. Alkaline phosphatase, EC 3.1.3.2
   Dihydroxyacetone phosphate + H2O → Dihydroxyacetone + Phosphate  (cytosol)
   Genes: WP_090519965.1

22. Alcohol dehydrogenase (butanol), EC 1.1.1, 1.1.1.-
   NAD+ + Butanol ⇌ Butanal + H+ + NADH  (cytosol)
   Genes: WP_090524874.1

23. Aldehyde dehydrogenase (butanal, NAD)
   Butanal + H2O + NAD+ → Butyrate (n-C4:0) + 2 H+ + NADH  (cytosol)
   Genes: WP_090522599.1

24. Aldehyde dehydrogenase (phenylacetaldehyde, NAD), EC 1.2.1.5
   H2O + NAD+ + Phenylacetaldehyde ⇌ 2 H+ + NADH + Phenylacetic acid  (cytosol)
   Genes: WP_090524872.1

25. Phenylacetate-CoA ligase, EC 6.2.1.30
   ATP + CoA + Phenylacetic acid → AMP + Phenylacetyl-CoA + Diphosphate  (cytosol)
   Genes: WP_090521234.1 or WP_090523797.1

26. Ring 1,2-phenylacetyl-CoA epoxidase (NADPH)
   H+ + NADPH + O2 + Phenylacetyl-CoA → H2O + NADP+ + Ring 1,2-epoxyphenylacetyl-CoA  (cytosol)

27. Ring 1,2-epoxyphenylacetyl-CoA isomerase (oxepin-CoA forming)
   Ring 1,2-epoxyphenylacetyl-CoA ⇌ 2-oxepin-2(3H)-ylideneacetyl-CoA  (cytosol)
   Genes: WP_090523269.1

28. Oxepin-CoA hydrolase/ 3-oxo-5,6-dehydrosuberyl-CoA semialdehyde dehydrogenase (NADP+)
   2-oxepin-2(3H)-ylideneacetyl-CoA + 2 H2O + NADP+ → 3-oxo-5,6-dehydrosuberyl-CoA + 2 H+ + NADPH  (cytosol)
   Genes: WP_090522988.1

29. 3-oxo-5,6-dehydrosuberyl-CoA thiolase, EC 2.3.1.223
   3-oxo-5,6-dehydrosuberyl-CoA + CoA → 2,3-dehydroadipyl-CoA + Acetyl-CoA  (cytosol)

30. 2,3-dehydroadipyl-CoA hydratase, EC 4.2.1.17
   2,3-dehydroadipyl-CoA + H2O ⇌ (3S)-3-Hydroxyadipyl-CoA  (cytosol)
   Genes: WP_090525764.1

31. 3-hydroxyadipyl-CoA dehydrogenase (NAD+), EC 1.1.1.35
   (3S)-3-Hydroxyadipyl-CoA + NAD+ ⇌ H+ + NADH + 3-Oxoadipyl-CoA  (cytosol)

32. Aldehyde dehydrogenase (propanal, NADP)
   H2O + NADP+ + Propanal → 2 H+ + NADPH + Propionate (n-C3:0)  (cytosol)
   Genes: WP_090525538.1

33. Acetate-CoA ligase (ADP-forming), EC 6.2.1.13
   ATP + CoA + Propionate (n-C3:0) → ADP + Phosphate + Propanoyl-CoA  (cytosol)
   Genes: WP_090523307.1

34. L-fucose isomerase, EC 5.3.1.3
   D Arabinose ⇌ D-Ribulose  (cytosol)
   Genes: WP_090524411.1

35. 3,5-cyclic-nucleotide phosphodiesterase
   H2O + Cyclic diguanosine monophosphate → H+ + 5-Phosphoguanylyl(3->5)guanosine  (cytosol)
   Genes: WP_090520293.1 or WP_090523274.1 or WP_090523964.1 or WP_090525422.1

36. Cytidine hydrolase, EC 3.2.2.8
   Cytidine + H2O → Cytosine + D-Ribose  (cytosol)
   Genes: WP_090523374.1

37. Ribokinase, EC 2.7.1.15
   ATP + D-Ribose → ADP + H+ + Alpha-D-Ribose 5-phosphate  (cytosol)
   Genes: WP_090520118.1 or WP_090522641.1

38. Phosphopentomutase, EC 5.4.2, 5.4.2.2, 5.4.2.7
   Alpha-D-Ribose 1-phosphate ⇌ Alpha-D-Ribose 5-phosphate  (cytosol)
   Genes: WP_090521253.1 or WP_090521429.1 or WP_090522972.1

39. Deoxyribokinase, EC 2.7.1.15
   ATP + Deoxyribose → 2-Deoxy-D-ribose 5-phosphate + ADP + H+  (cytosol)
   Genes: WP_090522641.1

40. Deoxyribose-phosphate aldolase, EC 4.1.2.4
   2-Deoxy-D-ribose 5-phosphate → Acetaldehyde + Glyceraldehyde 3-phosphate  (cytosol)
   Genes: WP_090521382.1

41. Aldehyde dehydrogenase (acetaldehyde, NAD), EC 1.2.1.5
   Acetaldehyde + H2O + NAD+ → Acetate + 2 H+ + NADH  (cytosol)
   Genes: WP_090522599.1 or WP_090524092.1 or WP_090525538.1

42. Aldehyde dehydrogenase (acetaldehyde, NADP), EC 1.2.1.5
   Acetaldehyde + H2O + NADP+ → Acetate + 2 H+ + NADPH  (cytosol)
   Genes: WP_090520421.1 or WP_090525538.1

43. Phosphopentomutase 2 (deoxyribose), EC 5.4.2.7
   2-Deoxy-D-ribose 1-phosphate ⇌ 2-Deoxy-D-ribose 5-phosphate  (cytosol)
   Genes: WP_090522972.1

44. Beta-fructofuranosidase, EC 3.2.1.26
   H2O + Sucrose 6-phosphate → D-Fructose + D-Glucose 6-phosphate  (cytosol)

45. Hexokinase (D-fructose:ATP), EC 2.7.1.4
   ATP + D-Fructose → ADP + D-Fructose 6-phosphate + H+  (cytosol)
   Genes: WP_090524831.1

46. Mannose-6-phosphate isomerase, EC 5.3.1.8
   D-Mannose 6-phosphate ⇌ D-Fructose 6-phosphate  (cytosol)
   Genes: WP_090525687.1

47. Sorbitol-6-phosphate dehydrogenase, EC 1.1.1.140
   NAD+ + D-Sorbitol 6-phosphate ⇌ D-Fructose 6-phosphate + H+ + NADH  (cytosol)
   Genes: WP_090522425.1

48. Phosphoglucomutase, EC 5.4.2.5
   D-Glucose 1-phosphate ⇌ D-Glucose 6-phosphate  (cytosol)
   Genes: WP_090521429.1 or WP_090522096.1 or WP_090522476.1

49. Formyl-CoA Transferase, EC 2.8.3.16
   Formyl-CoA + Oxalate ⇌ Formate + Oxalyl-CoA  (cytosol)
   Genes: WP_090522517.1

50. Glycerol-2-phosphate phosphatase, EC 3.1.3.19
   Glycerol 2-phosphate + H2O → Glycerol + Phosphate  (cytosol)
   Genes: WP_090522065.1 or WP_090522982.1

51. Galactarate dehydratase, EC 4.2.1.42
   D-Galactarate → 5-Dehydro-4-deoxy-D-glucarate + H2O  (cytosol)
   Genes: WP_090524419.1

52. 5-dehydro-4-deoxyglucarate aldolase, EC 4.1.2.20
   5-Dehydro-4-deoxy-D-glucarate → 2-Hydroxy-3-oxopropanoate + Pyruvate  (cytosol)
   Genes: WP_090525601.1

53. Hydroxypyruvate isomerase, EC 5.3.1.22
   Hydroxypyruvate ⇌ 2-Hydroxy-3-oxopropanoate  (cytosol)
   Genes: WP_090521660.1

54. Tartronate semialdehyde reductase, EC 1.1.1.60
   2-Hydroxy-3-oxopropanoate + H+ + NADH ⇌ (R)-Glycerate + NAD+  (cytosol)
   Genes: WP_090520941.1 or WP_090523853.1 or WP_090525586.1

55. L-galactonate oxidoreductase, EC 1.1.1.
   L-Galactonate + NAD+ → H+ + NADH + D-Tagaturonate  (cytosol)

56. Glucuronate isomerase (D-galacturonate), EC 5.3.1.12
   D-Galacturonate ⇌ D-Tagaturonate  (cytosol)
   Genes: WP_090524178.1

57. Galactonate dehydratase, EC 4.2.1.6
   D-Galactonate → 2-Dehydro-3-deoxy-D-galactonate + H2O  (cytosol)
   Genes: WP_090519851.1 or WP_090520259.1 or WP_090524238.1

58. 2-dehydro-3-deoxygalactonokinase, EC 2.7.1.58
   2-Dehydro-3-deoxy-D-galactonate + ATP → 2-Dehydro-3-deoxy-D-galactonate 6-phosphate + ADP + H+  (cytosol)
   Genes: WP_090524239.1

59. Galactokinase, EC 2.7.1.6
   ATP + D-Galactose ⇌ ADP + Alpha-D-Galactose 1-phosphate + H+  (cytosol)

60. UDPglucose--hexose-1-phosphate uridylyltransferase, EC 2.7.7.12
   Alpha-D-Galactose 1-phosphate + UDPglucose ⇌ D-Glucose 1-phosphate + UDPgalactose  (cytosol)

61. Maltodextrin phosphorylase (maltopentaose), EC 2.4.1.1
   Maltopentaose + Phosphate ⇌ D-Glucose 1-phosphate + Maltotetraose  (cytosol)
   Genes: WP_090521868.1

62. Maltodextrin phosphorylase (maltohexaose), EC 2.4.1.1
   Maltohexaose + Phosphate ⇌ D-Glucose 1-phosphate + Maltopentaose  (cytosol)
   Genes: WP_090521868.1

63. Maltodextrin phosphorylase (maltoheptaose), EC 2.4.1.1
   Maltoheptaose + Phosphate ⇌ D-Glucose 1-phosphate + Maltohexaose  (cytosol)
   Genes: WP_090521868.1

64. Maltodextrin glucosidase (maltohexaose), EC 3.2.1.20
   H2O + Maltohexaose → D-Glucose + Maltopentaose  (cytosol)
   Genes: WP_090520898.1

65. Maltodextrin glucosidase (maltopentaose), EC 3.2.1.74
   H2O + Maltopentaose → D-Glucose + Maltotetraose  (cytosol)
   Genes: WP_090520898.1

66. Maltodextrin glucosidase (maltotetraose)
   H2O + Maltotetraose → D-Glucose + Maltotriose  (cytosol)
   Genes: WP_090520898.1

67. Maltodextrin glucosidase (maltotriose), EC 3.2.1.20
   H2O + Maltotriose → D-Glucose + Maltose  (cytosol)
   Genes: WP_090520898.1

68. Maltose trehalose isomerase, EC 5.4.99.16
   Trehalose ⇌ Maltose  (cytosol)

69. UDPglucose 4-epimerase, EC 5.1.3.2
   UDPglucose ⇌ UDPgalactose  (cytosol)
   Genes: WP_090520527.1 or WP_090522570.1

70. Aldose-1-epimerase, EC 5.1.3.3
   Beta D-Galactose → D-Galactose  (periplasm)
   Genes: WP_090523619.1 or WP_090523660.1

71. Glucuronate isomerase (D-glucuronate), EC 5.3.1.12
   D-Glucuronate ⇌ D-Fructuronate  (cytosol)
   Genes: WP_090524178.1

72. Mannonate oxidoreductase, EC 1.1.1.57
   D-Mannonate + NAD+ ⇌ D-Fructuronate + H+ + NADH  (cytosol)
   Genes: WP_090521190.1

73. Hydroxypyruvate reductase (NADH), EC 1.1.1.81
   H+ + Hydroxypyruvate + NADH → (R)-Glycerate + NAD+  (cytosol)
   Genes: WP_090519824.1 or WP_090522885.1 or WP_090523782.1 or WP_090524167.1

74. Hydroxypyruvate reductase (NADPH), EC 1.1.1.81
   H+ + Hydroxypyruvate + NADPH → (R)-Glycerate + NADP+  (cytosol)
   Genes: WP_090519824.1 or WP_090522885.1

75. L-idonate 5-dehydrogenase, EC 1.1.1.366
   5-Dehydro-D-gluconate + H+ + NADH ⇌ L-Idonate + NAD+  (cytosol)
   Genes: WP_090521187.1

76. L-indonate 5-dehydrogenase (NADP), EC 1.1.1.264
   5-Dehydro-D-gluconate + H+ + NADPH → L-Idonate + NADP+  (cytosol)
   Genes: WP_090521187.1

77. Ketoinositol reductase
   Myo-Inositol + NADP+ ⇌ H+ + NADPH + 2-Inosose  (cytosol)
   Genes: WP_090521292.1 or WP_090521302.1

78. B-galactosidase, EC 3.2.1.23
   H2O + Lactose → D-Galactose + D-Glucose  (periplasm)

79. Lactaldehyde dehydrogenase, EC 1.2.1.22
   H2O + L-Lactaldehyde + NAD+ → 2 H+ + L-Lactate + NADH  (cytosol)
   Genes: WP_090521401.1 or WP_090522599.1 or WP_090524872.1 or WP_090525538.1

80. Malate decarboxylating oxidoreductase (decarboxylating), EC 1.1.1.83
   D-Malate + NAD+ → CO2 + NADH + Pyruvate  (cytosol)
   Genes: WP_090521269.1 or WP_090521271.1

81. Maltodextrin glucosidase (maltoheptaose), EC 3.2.1.20
   H2O + Maltoheptaose → D-Glucose + Maltohexaose  (cytosol)
   Genes: WP_090520898.1

82. D-mannonate hydrolyase, EC 4.2.1.8
   D-Mannonate → 2-Dehydro-3-deoxy-D-gluconate + H2O  (cytosol)
   Genes: WP_090521189.1

83. 2-dehydro-3-deoxygluconokinase, EC 2.7.1.45
   2-Dehydro-3-deoxy-D-gluconate + ATP → 2-Dehydro-3-deoxy-D-gluconate 6-phosphate + ADP + H+  (cytosol)
   Genes: WP_090521192.1

84. Phosphoglycolate phosphatase, EC 3.1.3.18
   2-Phosphoglycolate + H2O → Glycolate + Phosphate  (cytosol)
   Genes: WP_090520837.1 or WP_090521080.1 or WP_090522476.1 or WP_090523921.1

85. Glycolate oxidase
   Glycolate + Ubiquinone-8 → Glyoxylate + Ubiquinol-8  (cytosol)
   Genes: (WP_090521780.1 and WP_090521782.1) or (WP_090521778.1 and WP_090521780.1 and WP_090521782.1)

86. Glycolate oxidase
   Glycolate + Menaquinone 8 → Glyoxylate + Menaquinol 8  (cytosol)
   Genes: (WP_090521780.1 and WP_090521782.1) or (WP_090521778.1 and WP_090521780.1 and WP_090521782.1)

87. Glycolate oxidase
   2-Demethylmenaquinone 8 + Glycolate → 2-Demethylmenaquinol 8 + Glyoxylate  (cytosol)
   Genes: (WP_090521780.1 and WP_090521782.1) or (WP_090521778.1 and WP_090521780.1 and WP_090521782.1)

88. Phosphomannomutase, EC 5.4.2.8
   D-Mannose 1-phosphate ⇌ D-Mannose 6-phosphate  (cytosol)
   Genes: WP_090521429.1

89. Mannose 6-phosphate phosphatase
   H2O + D-Mannose 6-phosphate → D-Mannose + Phosphate  (cytosol)
   Genes: WP_090525335.1

90. Hexokinase (D-mannose:ATP), EC 2.7.1.7
   ATP + D-Mannose → ADP + H+ + D-Mannose 6-phosphate  (cytosol)

91. Sucrose hydrolyzing enzyme, EC 3.2.1.48
   H2O + Sucrose → D-Fructose + D-Glucose  (cytosol)
   Genes: WP_090520898.1

92. Uridine hydrolase, EC 3.2.2.3
   H2O + Uridine → D-Ribose + Uracil  (cytosol)
   Genes: WP_090523374.1

93. Xylose isomerase, EC 5.3.1.5
   D-Xylose ⇌ D-Xylulose  (cytosol)

94. Xylulokinase, EC 2.7.1.17
   ATP + D-Xylulose → ADP + H+ + D-Xylulose 5-phosphate  (cytosol)
   Genes: WP_090522094.1 or WP_090522478.1

95. Gamma-glutamyl-gamma aminobutyric acid dehydrogenase, EC 1.2.1.-
   Gamma-glutamyl-gamma-butyraldehyde + H2O + NADP+ ⇌ Gamma-glutamyl-gamma aminobutyric acid + 2 H+ + NADPH  (cytosol)

96. Gamma-glutamyl-gamma-aminobutyric acid hydrolase, EC 3.5.1.94
   Gamma-glutamyl-gamma aminobutyric acid + H2O → 4-Aminobutanoate + L-Glutamate  (cytosol)

97. Gamma glutamyl putrescine synthase, EC 6.3.1.11
   ATP + L-Glutamate + Putrescine → ADP + Gamma-glutamyl-putrescine + H+ + Phosphate  (cytosol)
   Genes: WP_090523860.1

98. Gamma glutamyl putrescine oxidase
   Gamma-glutamyl-putrescine + H2O + O2 → Gamma-glutamyl-gamma-butyraldehyde + Hydrogen peroxide + Ammonium  (cytosol)
   Genes: WP_090523869.1

Subsystem: Alternate Carbon Metabolism